MapMan bin: Chromatin organisation > post-translational histone modification > histone lysine methylation > class-I histone methyltransferase activities > PRC2 histone methylation complex > associated protein factors > chromatin-silencing modulator (ALP2)
Species: Coffea canephora
Database: MapMan bin assignment (PLAZA 5.0)
Identifier: 12.3.3.2.1.2.5
Parent bin: Chromatin organisation > post-translational histone modification > histone lysine methylation > class-I histone methyltransferase activities > PRC2 histone methylation complex > associated protein factors

Genes assigned to this bin (1):
- Cc02_g00840
